Target: Pcdhb15
Organism: Mus musculus (translated from human by orthology)
Identifier: Q91Y04

Regulation collected from pathway and interaction resources:
Pcdhb15 acts on Pcdhb15 [CellChatDB; PMID 32694982, 35253643]
Cntn1 (Contactin-1) acts on Pcdhb15 [Cellinker; PMID 32589946]